Glycine biosynthesis in Idiomarina zobellii

Class: Amino-acid biosynthesis. Proteins placed by automatic annotation (unreviewed entries).

Sub-pathway: glycine from L-serine
Step 1 of 1: glycine hydroxymethyltransferase (EC 2.1.2.1). Genes: glyA (AFK76_01950, A0A837NIL0)
  (6R)-5,10-methylene-5,6,7,8-tetrahydrofolate + glycine + H2O = (6S)-5,6,7,8-tetrahydrofolate + L-serine [RHEA:15481]
